AMP biosynthesis via de novo pathway in Rhodococcus spongiicola

Class: Purine metabolism. Proteins placed by automatic annotation (unreviewed entries).

Sub-pathway: AMP from IMP
Step 1 of 2: adenylosuccinate synthase (EC 6.3.4.4). Genes: purA (EF834_14910, A0A3S3DY74)
  IMP + L-aspartate + GTP = N(6)-(1,2-dicarboxyethyl)-AMP + GDP + phosphate + 2 H(+) [RHEA:15753]
Step 2 of 2: adenylosuccinate lyase (EC 4.3.2.2). Genes: EF834_03580 (A0A3S3AEY0)
  (2S)-2-[5-amino-1-(5-phospho-beta-D-ribosyl)imidazole-4-carboxamido]succinate = 5-amino-1-(5-phospho-beta-D-ribosyl)imidazole-4-carboxamide + fumarate [RHEA:23920]
  N(6)-(1,2-dicarboxyethyl)-AMP = fumarate + AMP [RHEA:16853]
